# Virion - Human immunodeficiency virus - Caretta caretta (Loggerhead turtle)
KEGG pathway ccay03260
Organism: Caretta caretta (Loggerhead turtle) (Eukaryotes > Animals > Reptiles > Testudines)
Genes are placed on KEGG's reference pathway by orthology. The organism may not use every step.
Class: Genetic Information Processing > Information processing in viruses

Genes:
- 125631022: LOW QUALITY PROTEIN: C-C chemokine receptor type 5-like [K04180]
- 125631023: LOW QUALITY PROTEIN: C-C chemokine receptor type 5-like [K04180]
- 125631712: C-C chemokine receptor type 5-like [K04180]
- 125631713: C-C chemokine receptor type 5-like [K04180]
- 125631719: C-C chemokine receptor type 5-like [K04180]
- CXCR4 (125645168): C-X-C chemokine receptor type 4 [K04189]
- CD4 (125622609): T-cell surface glycoprotein CD4 [K06454]
- 125627815: C-type lectin domain family 4 member L/M [K06563]
